Pathway: ABC transporters - Bordetella bronchiseptica S798
KEGG pathway bbx02010
Organism: Bordetella bronchiseptica S798 (Prokaryotes > Bacteria > Betaproteobacteria > Bordetella)
Derived from the reference map by orthology, which does not show that the pathway is active here.
Class: Environmental Information Processing > Membrane transport

Interactions and regulation (reference wiring, genes placed by orthology):
- Sulfate/Thiosulfate is linked to the complex of cysA + cysW + cysU (relation type not given).
- Orthophosphate is linked to the complex of pstB + pstA + pstC + pstS (relation type not given).
- Tungstate is linked to the complex of BBS798_2027 [tupC] + BBS798_2026 [tupB] + BBS798_2028 [tupA] (relation type not given).
- L-Glutamine is linked to the complex of glnQ + glnP + glnH (relation type not given).
- Orthophosphoric monoester is linked to the complex of BBS798_0919 [phnC] + BBS798_0917 [phnE]/BBS798_0918 [phnE] + BBS798_0920 [phnD] (relation type not given).
- Capsular polysaccharide is linked to the complex of kpsM + kpsT + wcbD (relation type not given).
- Lipopolysaccharide is linked to the complex of wbmN/wbmM + wbmL (relation type not given).
- Taurine is linked to the complex of BBS798_0090 [tauC] + BBS798_0089 [tauA] (relation type not given).
- Alkanesulfonate is linked to the complex of BBS798_0993 [ssuB] group (BBS798_0993 [ssuB], BBS798_1040 [ssuB], BBS798_1405 [ssuB], BBS798_2292 [ssuB], BBS798_4740 [ssuB], BBS798_4775 [ssuB]) + BBS798_0992 [ssuC] group (BBS798_0992 [ssuC], BBS798_1039 [ssuC], BBS798_1406 [ssuC], BBS798_2293 [ssuC], BBS798_4741 [ssuC], BBS798_4774 [ssuC]) + BBS798_0991 [ssuA] group (BBS798_0991 [ssuA], BBS798_1041 [ssuA], BBS798_1404 [ssuA], BBS798_2291 [ssuA], BBS798_4739 [ssuA], BBS798_4776 [ssuA]) (relation type not given).
- L-Glutamate/L-Aspartate is linked to the complex of gltL + gltJ + gltK + BBS798_0324 [gltI]/BBS798_4323 [gltI] (relation type not given).
- Lipo-oligosaccharide is linked to the complex of nodI + nodJ (relation type not given).
- Fe3+ is linked to the complex of BBS798_1013 [afuC] group (BBS798_1013 [afuC], BBS798_1413 [afuC], BBS798_1800 [afuC], BBS798_2777 [afuC], BBS798_4553 [afuC]) + BBS798_1014 [afuB] group (BBS798_1014 [afuB], BBS798_1414 [afuB], BBS798_1801 [afuB], BBS798_1970 [afuB], BBS798_2776 [afuB], BBS798_4552 [afuB]) + BBS798_1012 [afuA] group (BBS798_1012 [afuA], BBS798_1415 [afuA], BBS798_1803 [afuA], BBS798_1969 [afuA], BBS798_2775 [afuA], BBS798_4551 [afuA]) (relation type not given).
- Molybdate is linked to the complex of modD + modC + modB/BBS798_3759 [modA] (relation type not given).
- L-Cystine is linked to the complex of BBS798_0668 [tcyC]/BBS798_2332 [tcyC] + BBS798_0667 [tcyB]/BBS798_2333 [tcyB] + BBS798_0666 [tcyA]/BBS798_2334 [tcyA] (relation type not given).
- L-Amino acid is linked to the complex of BBS798_1485 [aapP]/BBS798_4222 [aapP] + BBS798_1484 [aapM]/BBS798_4223 [aapM] + BBS798_1483 [aapQ]/BBS798_4224 [aapQ] + BBS798_0236 [aapJ] group (BBS798_0236 [aapJ], BBS798_1380 [aapJ], BBS798_1482 [aapJ], BBS798_4225 [aapJ]) (relation type not given).
- Lipoprotein is linked to the complex of lolD + lolC (relation type not given).
- Putrescine is linked to the complex of BBS798_3246 [potI] + BBS798_3248 [potG] + BBS798_3249 [potF] + BBS798_3247 [potH] (relation type not given).
- Lipopolysaccharide is linked to the complex of BBS798_4282 [lptB] + BBS798_4176 [lptG] + BBS798_3515 [lptF] (relation type not given).
- Heme is linked to the complex of ccmA + ccmB + ccmC (relation type not given).
- Maltose/Maltodextrin is linked to BBS798_3936 [msmX] (relation type not given).
- Betaine/Choline/L-Proline is linked to the complex of BBS798_3198 [proV] + BBS798_3199 [proW] + BBS798_3200 [proX]/BBS798_3571 [proX] (relation type not given).
- Galactose oligosaccharide/Cyclomaltodextrin/Maltodextrin is linked to BBS798_3936 [msmX] (relation type not given).
- L-Valine/L-Leucine/L-Isoleucine is linked to the complex of livF group (livF, BBS798_0223 [livF], BBS798_0365 [livF], BBS798_0395 [livF], BBS798_0545 [livF], BBS798_0576 [livF], BBS798_0736 [livF], BBS798_1446 [livF], BBS798_1450 [livF], BBS798_1466 [livF], BBS798_1506 [livF], BBS798_1555 [livF], BBS798_1676 [livF], BBS798_1930 [livF], BBS798_2589 [livF], BBS798_3567 [livF], BBS798_3573 [livF], BBS798_4195 [livF], BBS798_4348 [livF], BBS798_4472 [livF]) + livG group (livG, BBS798_0227 [livG], BBS798_0364 [livG], BBS798_0396 [livG], BBS798_0546 [livG], BBS798_0575 [livG], BBS798_0737 [livG], BBS798_1445 [livG], BBS798_1451 [livG], BBS798_1465 [livG], BBS798_1507 [livG], BBS798_1554 [livG], BBS798_1675 [livG], BBS798_1929 [livG], BBS798_2588 [livG], BBS798_3566 [livG], BBS798_3574 [livG], BBS798_4071 [livG], BBS798_4196 [livG], BBS798_4347 [livG], BBS798_4473 [livG]) + livM group (livM, BBS798_0225 [livM], BBS798_0363 [livM], BBS798_0398 [livM], BBS798_0547 [livM], BBS798_0574 [livM], BBS798_0734 [livM], BBS798_1120 [livM], BBS798_1448 [livM], BBS798_1452 [livM], BBS798_1464 [livM], BBS798_1508 [livM], BBS798_1553 [livM], BBS798_1928 [livM], BBS798_2587 [livM], BBS798_2983 [livM], BBS798_3570 [livM], BBS798_4070 [livM], BBS798_4197 [livM], BBS798_4346 [livM]) + livH group (livH, BBS798_0226 [livH], BBS798_0362 [livH], BBS798_0397 [livH], BBS798_0548 [livH], BBS798_0573 [livH], BBS798_0735 [livH], BBS798_1119 [livH], BBS798_1447 [livH], BBS798_1453 [livH], BBS798_1463 [livH], BBS798_1509 [livH], BBS798_1552 [livH], BBS798_1674 [livH], BBS798_1927 [livH], BBS798_2586 [livH], BBS798_2982 [livH], BBS798_3569 [livH], BBS798_3575 [livH], BBS798_4069 [livH], BBS798_4198 [livH], BBS798_4345 [livH], BBS798_4474 [livH]) + livK group (livK, livJ, BBS798_0224 [livK], BBS798_0361 [livK], BBS798_0400 [livK], BBS798_0549 [livK], BBS798_0572 [livK], BBS798_0738 [livK], BBS798_1115 [livK], BBS798_1449 [livK], BBS798_1454 [livK], BBS798_1462 [livK], BBS798_1510 [livK], BBS798_1551 [livK], BBS798_1673 [livK], BBS798_1926 [livK], BBS798_2058 [livK], BBS798_2585 [livK], BBS798_2981 [livK], BBS798_3513 [livK], BBS798_3568 [livK], BBS798_3576 [livK], BBS798_4073 [livK], BBS798_4199 [livK], BBS798_4349 [livK], BBS798_4475 [livK]) (relation type not given).
- Melibiose/Raffinose/Isomaltotriose is linked to BBS798_3936 [msmX] (relation type not given).
- Mannitol/D-Sorbitol is linked to BBS798_3936 [msmX] (relation type not given).
- D-Methionine is linked to the complex of BBS798_3949 [metN] + BBS798_3948 [metI] + BBS798_0391 [metQ] group (BBS798_0391 [metQ], BBS798_2725 [metQ], BBS798_3947 [metQ], BBS798_4296 [metQ]) (relation type not given).
- Sucrose/Maltose/alpha,alpha-Trehalose is linked to BBS798_3936 [msmX] (relation type not given).
- Glutathione is linked to the complex of BBS798_3493 [gsiA] + BBS798_3490 [gsiD] + BBS798_3491 [gsiC] + BBS798_3492 [gsiB] (relation type not given).
- Cellobiose is linked to BBS798_3936 [msmX] (relation type not given).
- alpha-1,5-L-Arabinobiose/alpha-1,5-L-Arabinotriose/alpha-1,5-L-Arabinotetraose is linked to BBS798_3936 [msmX] (relation type not given).
- Chitobiose is linked to BBS798_3936 [msmX] (relation type not given).
- Phospholipid is linked to the complex of BBS798_0161 [mlaF]/BBS798_4620 [mlaF] + BBS798_0160 [mlaE]/BBS798_4621 [mlaE] + BBS798_4624 [mlaC] + BBS798_0162 [mlaD]/BBS798_4622 [mlaD] (relation type not given).
- D-Glucose/D-Mannose is linked to BBS798_3936 [msmX] (relation type not given).
- AI-2/D-Ribose/D-Xylose is linked to the complex of BBS798_2545 [rbsA] + BBS798_2544 [rbsC] + BBS798_2543 [rbsB] (relation type not given).
- Biotin is linked to the complex of BBS798_3578 [bioN] + BBS798_3579 [bioM] + BBS798_3577 [bioY] (relation type not given).
- Biotin is linked to BBS798_3577 [bioY] (relation type not given).
- sn-Glycerol 3-phosphate is linked to the complex of ugpC/BBS798_4710 [ugpC] + ugpE/BBS798_4713 [ugpE] + ugpA/BBS798_4712 [ugpA] + ugpB/BBS798_4711 [ugpB] (relation type not given).
- Glycerol is linked to the complex of BBS798_2888 [glpS] + BBS798_2885 [glpQ] + BBS798_2886 [glpP] + BBS798_2883 [glpV] + BBS798_2887 [glpT] (relation type not given).

Genes:
- BBS798_0227: high-affinity branched-chain amino acid transport ATP-binding protein [K01995]
- BBS798_0364: ABC transporter ATP-binding protein [K01995]
- BBS798_0396: branched-chain amino acid transport ATP-binding ABC transporter [K01995]
- BBS798_0546: ABC transporter ATP-binding protein [K01995]
- BBS798_0575: ABC transporter ATP-binding protein [K01995]
- BBS798_0737: ABC transporter ATP-binding protein [K01995]
- livG (BBS798_1121): high-affinity branched-chain amino acid transport ATP-binding protein [K01995]
- BBS798_1445: branched chain amino acid ABC transporter ATP-binding protein [K01995]
- BBS798_1451: branched chain amino acid ABC transporter ATP-binding protein [K01995]
- BBS798_1465: ABC transporter ATP-binding protein [K01995]
- BBS798_1507: amino acid ABC transporter ATP-binding protein [K01995]
- BBS798_1554: ABC transporter ATP-binding protein [K01995]
- BBS798_1675: branched-chain amino acid ABC transporter ATP-binding protein [K01995]
- BBS798_1929: ABC transporter ATP-binding protein [K01995]
- livG (BBS798_2124): high-affinity branched-chain amino acid transport ATP-binding protein [K01995]
- BBS798_2588: branched-chain amino acid ABC transporter ATP-binding protein [K01995]
- livG (BBS798_2735): leucine/isoleucine/valine transporter ATP-binding protein [K01995]
- livG (BBS798_2984): high-affinity branched-chain amino acid transport ATP-binding protein [K01995]
- BBS798_3566: ABC transporter ATP-binding protein [K01995]
- BBS798_3574: branched-chain amino acid transport system protein [K01995]
- BBS798_4071: branched-chain amino acid transport ATP-binding protein [K01995]
- BBS798_4196: branched-chain amino acid transporter ATP-binding protein [K01995]
- BBS798_4347: high-affinity branched-chain amino acid transport ATP-binding protein [K01995]
- BBS798_4473: branched-chain amino acid ABC transporter permease [K01995]
- BBS798_0223: ABC transporter ATP-binding protein [K01996]
- BBS798_0365: ABC transporter ATP-binding protein [K01996]
- BBS798_0395: branched-chain amino acid transport ATP-binding ABC transporter [K01996]
- BBS798_0545: branched-chain amino acid transport ATP-binding protein [K01996]
- BBS798_0576: ABC transporter ATP-binding protein [K01996]
- BBS798_0736: branched-chain amino acid ABC transporter ATP-binding protein [K01996]
- livF (BBS798_1122): high-affinity branched-chain amino acid transport ATP-binding protein [K01996]
- BBS798_1446: branched chain amino acid ABC transporter ATP-binding protein [K01996]
- BBS798_1450: high-affinity branched-chain amino acid transporter ATP-binding protein [K01996]
- BBS798_1466: ABC transporter ATP-binding protein [K01996]
- BBS798_1506: amino acid ABC transporter ATP-binding protein [K01996]
- BBS798_1555: ABC transporter ATP-binding protein [K01996]
- BBS798_1676: branched-chain amino acid ABC transporter ATP-binding protein [K01996]
- BBS798_1930: ABC transporter ATP-binding protein [K01996]
- livF (BBS798_2128): high-affinity branched-chain amino acid transport ATP-binding protein [K01996]
- BBS798_2589: branched-chain amino acid ABC transporter ATP-binding protein [K01996]
- livF (BBS798_2734): high-affinity branched-chain amino acid transport ATP-binding protein [K01996]
- livF (BBS798_2985): high-affinity branched-chain amino acid transport ATP-binding protein [K01996]
- BBS798_3567: ABC transporter ATP-binding protein [K01996]
- BBS798_3573: branched-chain amino acid transport system protein [K01996]
- BBS798_4195: high-affinity branched-chain amino acid transporter ATP-binding protein [K01996]
- BBS798_4348: high-affinity branched-chain amino acid transport ATP-binding protein [K01996]
- BBS798_4472: branched-chain amino acid ABC transporter ATP-binding protein [K01996]
- BBS798_0226: branched-chain amino acid transport system permease [K01997]
- BBS798_0362: branched-chain amino acid transport system permease [K01997]
- BBS798_0397: branched-chain amino acid transport permease [K01997]
- BBS798_0548: branched-chain amino acid transport system permease [K01997]
- BBS798_0573: branched-chain amino acid ABC transporter permease [K01997]
- BBS798_0735: branched-chain amino acid ABC transporter permease [K01997]
- BBS798_1119: branched chain amino acid ABC transporter permease [K01997]
- BBS798_1447: high-affinity branched-chain amino acid transporter membrane protein [K01997]
- BBS798_1453: high-affinity branched-chain amino acid transporter membrane protein [K01997]
- BBS798_1463: ABC transporter permease [K01997]
- BBS798_1509: amino acid ABC transporter [K01997]
- BBS798_1552: ABC transporter [K01997]
- BBS798_1674: branched-chain amino acid ABC transporter permease [K01997]
- BBS798_1927: ABC transporter [K01997]
- livH (BBS798_2125): high-affinity branched-chain amino acid transport system permease [K01997]
- BBS798_2586: permease of ABC transporter protein [K01997]
- livH (BBS798_2737): high-affinity branched-chain amino acid transport system permease [K01997]
- BBS798_2982: ABC transporter permease [K01997]
- BBS798_3569: branched-chain amino acid transport permease [K01997]
- BBS798_3575: branched-chain amino acid transport system permease [K01997]
- BBS798_4069: branched-chain amino acid transport system permease [K01997]
- BBS798_4198: branched chain amino acid ABC transporter permease [K01997]
- BBS798_4345: branched-chain amino acid transport system permease [K01997]
- BBS798_4474: branched-chain amino acid ABC transporter permease [K01997]
- BBS798_0225: branched-chain amino acid transport system permease [K01998]
- BBS798_0363: branched-chain amino acid transport system permease [K01998]
- BBS798_0398: branched-chain amino acid transport permease [K01998]
- BBS798_0547: branched-chain amino acid transport system permease [K01998]
- BBS798_0574: branched-chain amino acid transport system permease [K01998]
- BBS798_0734: branched-chain amino acid ABC transporter permease [K01998]
- BBS798_1120: branched chain amino acid ABC transporter permease [K01998]
- BBS798_1448: branched chain amino acid ABC transporter [K01998]
- BBS798_1452: high-affinity branched-chain amino acid transporter membrane protein [K01998]
- BBS798_1464: ABC transporter permease [K01998]
- BBS798_1508: amino acid ABC transporter [K01998]
- BBS798_1553: ABC transporter [K01998]
- BBS798_1928: ABC transporter ATP-binding protein [K01998]
- livM (BBS798_2126): high-affinity branched-chain amino acid transport system permease [K01998]
- BBS798_2587: ABC transporter permease [K01998]
- livM (BBS798_2736): leucine/isoleucine/valine transporter permease subunit [K01998]
- BBS798_2983: ABC transporter permease [K01998]
- BBS798_3570: branched-chain amino acid transport permease [K01998]
- BBS798_4070: branched-chain amino acid transport system permease [K01998]
- BBS798_4197: branched chain amino acid ABC transporter permease [K01998]
- BBS798_4346: branched-chain amino acid transport system permease [K01998]
- BBS798_0224: hypothetical protein [K01999]
- BBS798_0361: hypothetical protein [K01999]
- BBS798_0400: branched-chain amino acid binding protein [K01999]
- BBS798_0549: hypothetical protein [K01999]
- BBS798_0572: branched-chain amino acid ABC transporter substrate-binding protein [K01999]
- BBS798_0738: branched-chain amino acid ABC transporter binding protein [K01999]
- BBS798_1115: branched-chain amino acid-binding protein [K01999]
- BBS798_1449: branched chain amino-acid ABC transporter substrate-binding protein [K01999]
- BBS798_1454: branched chain amino-acid ABC transporter substrate-binding protein [K01999]
- BBS798_1462: ABC transporter substrate-binding protein [K01999]
- BBS798_1510: amino acid ABC transporter substrate-binding protein [K01999]
- BBS798_1551: ABC transporter substrate-binding protein [K01999]
- BBS798_1673: branched-chain amino acid-binding protein [K01999]
- BBS798_1926: ABC transport substrate-binding protein [K01999]
- BBS798_2058: hypothetical protein [K01999]
- livK (BBS798_2127): amino acids binding protein [K01999]
- BBS798_2585: ABC transporter substrate-binding protein [K01999]
- livJ (BBS798_2738): leu/Ile/val-binding protein precursor [K01999]
- livJ (BBS798_2745): leu/Ile/val-binding protein precursor [K01999]
- BBS798_2981: ABC transporter substrate-binding protein [K01999]
- BBS798_3513: ABC transporter substrate-binding protein [K01999]
- BBS798_3568: hypothetical protein [K01999]
- BBS798_3576: hypothetical protein [K01999]
- BBS798_4073: amino acid ABC transporter substrate-binding protein [K01999]
- BBS798_4199: ABC transporter substrate-binding protein [K01999]
- BBS798_4349: binding-protein-dependent transport protein [K01999]
- BBS798_4475: leu/Ile/val-binding protein precursor [K01999]
- BBS798_3198: ABC transporter ATP-binding protein [K02000; EC 7.6.2.9]
- BBS798_3199: binding-protein-dependent transport protein [K02001]
- BBS798_3200: glycine/betaine ABC transporter substrate-binding protein [K02002]
- BBS798_3571: glycine/betaine ABC transporter substrate-binding protein [K02002]
- BBS798_1013: iron ABC transporter ATP-binding protein [K02010; EC 7.2.2.7]
- BBS798_1413: ABC transporter ATP-binding protein [K02010; EC 7.2.2.7]
- BBS798_1800: ABC transporter ATP-binding protein [K02010; EC 7.2.2.7]
- BBS798_2777: ABC transporter ATP-binding protein [K02010; EC 7.2.2.7]
- BBS798_4553: iron(III)-transport ATP-binding protein [K02010; EC 7.2.2.7]
- BBS798_1014: iron ABC transporter permease [K02011]
- BBS798_1414: ABC transporter permease [K02011]
- BBS798_1801: ABC transporter permease [K02011]
- BBS798_1970: ABC transporter substrate-binding protein [K02011]
- BBS798_2776: inner membrane component of binding-protein-dependent transport system [K02011]
- BBS798_4552: iron(III)-transport system permease [K02011]
- BBS798_1012: iron ABC transporter substrate-binding protein [K02012]
- BBS798_1415: regulatory lipoprotein [K02012]
- BBS798_1803: hypothetical protein [K02012]
- BBS798_1969: iron ABC transporter substrate-binding protein [K02012]
- BBS798_2775: iron binding protein [K02012]
- BBS798_4551: iron ABC transporter substrate-binding protein [K02012]
- modD (BBS798_0796): molybdenum transport ATP-binding protein [K02017; EC 7.3.2.5]
- modC (BBS798_0797): molybdenum transport system permease [K02018]
- modB (BBS798_0798): molybdate ABC transporter substrate-binding protein [K02020]
- BBS798_3759: molybdate ABC transporter substrate-binding protein [K02020]
- pstB (BBS798_1430): phosphate transporter ATP-binding protein [K02036; EC 7.3.2.1]
- pstC (BBS798_1428): phosphate ABC transporter permease [K02037]
- pstA (BBS798_1429): phosphate ABC transporter permease [K02038]
- pstS (BBS798_1427): phosphate ABC transporter substrate-binding portein [K02040]
- BBS798_0919: transport system ATP-binding protein [K02041; EC 7.3.2.2]
- BBS798_0917: binding-protein-dependent transport system permease [K02042]
- BBS798_0918: phosphate/phosphonate ABC transporter permease [K02042]
- BBS798_0920: hypothetical protein [K02044]
- cysA (BBS798_3282): sulfate transport ATP-binding protein [K02045; EC 7.3.2.3]
- cysU (BBS798_3284): sulfate transport system permease [K02046]
- cysW (BBS798_3283): sulfate transport system permease [K02047]
- BBS798_0161: ABC transporter ATP-binding protein [K02065]
- BBS798_4620: ABC transporter ATP-binding protein [K02065]
- BBS798_0160: integral membrane protein [K02066]
- BBS798_4621: hypothetical protein [K02066]
- BBS798_0162: hypothetical protein [K02067]
- BBS798_4622: mce related protein [K02067]
- BBS798_3949: ABC transporter ATP-binding protein [K02071]
- BBS798_3948: ABC transporter [K02072]
- BBS798_0391: hypothetical protein [K02073]
- BBS798_2725: hypothetical protein [K02073]
- BBS798_3947: hypothetical protein [K02073]
- BBS798_4296: hypothetical protein [K02073]
- ccmA (BBS798_2633): heme export protein [K02193; EC 7.6.2.5]
- ccmB (BBS798_2634): Heme exporter protein B [K02194]
- ccmC (BBS798_2635): heme export protein [K02195]
- BBS798_0666: ABC transporter substrate-binding protein [K02424]
- BBS798_2334: amino acid ABC transporter substrate-binding protein [K02424]
- BBS798_3577: BioY family protein [K03523]
- BBS798_2028: hypothetical protein [K05772]
- BBS798_2026: ABC transporter permease [K05773]
- ugpB (BBS798_2741): glycerol-3-phosphate ABC transporter substrate-binding protein [K05813]
- BBS798_4711: glycerol-3-phosphate ABC transporter substrate-binding protein [K05813]
- ugpA (BBS798_2742): sn-glycerol-3-phosphate ABC transporter permease [K05814]
- BBS798_4712: inner membrane component of binding-protein-dependent transport system [K05814]
- ugpE (BBS798_2743): sn-glycerol-3-phosphate ABC transporter permease [K05815]
- BBS798_4713: inner membrane component of binding-protein-dependent transport system [K05815]
- ugpC (BBS798_2744): glycerol-3-phosphate transporter ATP-binding protein [K05816; EC 7.6.2.10]
- BBS798_4710: sugar ABC transporter ATP-binding protein [K05816; EC 7.6.2.10]
- BBS798_2027: ABC transporter ATP-binding protein [K06857; EC 7.3.2.6]
- BBS798_4282: ABC transporter [K06861; EC 7.5.2.5]
- BBS798_3515: integral membrane protein [K07091]
- BBS798_4624: hypothetical protein [K07323]
- kpsM (BBS798_2760): polysialic acid transport protein [K09688]
- kpsT (BBS798_2759): polysialic acid transport ATP-binding protein [K09689; EC 7.6.2.12]
- wbmL (BBS798_0132): ABC transporter [K09690]
- wbmN (BBS798_0130): ABC transporter ATP-binding protein [K09691; EC 7.5.2.14]
- wbmM (BBS798_0131): ABC transporter ATP-binding protein [K09691; EC 7.5.2.14]
- nodJ (BBS798_3109): ABC transporter permease [K09694]
- nodI (BBS798_3110): ABC transporter ATP-binding protein [K09695]
- lolC (BBS798_2137): lipoprotein releasing system transmembrane protein [K09808]
- lolD (BBS798_2138): lipoprotein releasing system ATP-binding protein [K09810; EC 7.6.2.-]
- BBS798_4227: permease [K09811]
- ftsE (BBS798_4226): cell division ATP-binding protein [K09812]
- BBS798_0236: amino acid ABC transporter substrate-binding protein [K09969]
- BBS798_1380: amino acid ABC transporter substrate-binding protein [K09969]
- BBS798_1482: ABC transporter substrate-binding protein [K09969]
- BBS798_4225: amino acid ABC transporter substrate-binding protein [K09969]
- BBS798_1483: ABC transporter [K09970]
- BBS798_4224: amino acid ABC transporter permease [K09970]
- BBS798_1484: ABC transporter [K09971]
- BBS798_4223: amino acid ABC transporter permease [K09971]
- BBS798_1485: ABC transporter ATP-binding protein [K09972; EC 7.4.2.1]
- BBS798_4222: amino acid ABC transporter ATP-binding protein [K09972; EC 7.4.2.1]
- BBS798_0324: glutamate/aspartate ABC transporter substrate-binding protein [K10001]
- BBS798_4323: amino-acid ABC transporter binding protein precursor [K10001]
- gltK (BBS798_0326): glutamate/aspartate transport system permease [K10002]
- gltK (BBS798_4325): glutamate/aspartate transport system permease [K10002]
- gltJ (BBS798_0325): glutamate/aspartate transport system permease [K10003]
- gltJ (BBS798_4324): glutamate/aspartate transport system permease [K10003]
- gltL (BBS798_0327): glutamate/aspartate transport ATP-binding protein [K10004; EC 7.4.2.1]
- gltL (BBS798_4326): glutamate/aspartate transport ATP-binding protein [K10004; EC 7.4.2.1]
- BBS798_0667: amino acid ABC transporter permease [K10009]
- BBS798_2333: amino-acid ABC transporter permease [K10009]
- BBS798_0668: arginine ABC transporter ATP-binding protein [K10010; EC 7.4.2.1]
- BBS798_2332: amino-acid ABC transporter ATP-binding protein [K10010; EC 7.4.2.1]
- glnH (BBS798_2805): glutamine ABC transporter substrate-binding protein [K10036]
- glnP (BBS798_2804): glutamine ABC transporter permease [K10037]
- glnQ (BBS798_2803): glutamine ABC transporter ATP-binding protein [K10038; EC 7.4.2.1]
- wcbD (BBS798_2758): capsule polysaccharide export inner-membrane protein [K10107]
- BBS798_3936: ABC transporter ATP-binding protein [K10112; EC 7.5.2.-]
- BBS798_2543: sugar ABC transport system, substrate-binding protein [K10439]
- BBS798_2544: sugar ABC transport system, permease [K10440]
- BBS798_2545: sugar ABC transporter ATP-binding protein [K10441; EC 7.5.2.7]
- cyaB (BBS798_0320): cyclolysin secretion ATP-binding protein [K11004]
- BBS798_3249: polyamine transport protein [K11073]
- BBS798_3246: inner membrane permease polyamine transport protein [K11074]
- BBS798_3247: inner membrane permease polyamine transport protein [K11075]
- BBS798_3248: polyamine transport ATP-binding protein [K11076; EC 7.6.2.16]
- BBS798_3222: ABC transporter [K11085; EC 7.5.2.6]
- BBS798_4176: hypothetical protein [K11720]
- BBS798_1150: ABC transporter [K12541]
- BBS798_3492: glutathione ABC transporter substrate-binding protein [K13889]
- BBS798_3491: binding-protein-dependent transport permease [K13890]
- BBS798_3490: binding-protein-dependent transport permease [K13891]
- BBS798_3493: ABC transporter ATP-binding protein [K13892]
- BBS798_0089: ABC transporter substrate-binding protein [K15551]
- BBS798_0090: taurine ABC transporter permease [K15552]
- BBS798_0991: taurine ABC transporter substrate-binding protein [K15553]
- BBS798_1041: substrate binding component of ABC transporter [K15553]
- BBS798_1404: hypothetical protein [K15553]
- BBS798_2291: hypothetical protein [K15553]
- BBS798_4739: hypothetical protein [K15553]
- BBS798_4776: nitrate/sulfonate/bicarbonate ABC transporter substrate-binding protein [K15553]
- BBS798_0992: transmembrane permease ABC transporter protein [K15554]
- BBS798_1039: ABC transporter permease [K15554]
- BBS798_1406: transmembrane permease ABC transporter protein [K15554]
- BBS798_2293: taurine ABC transporter permease [K15554]
- BBS798_4741: ABC transporter permease [K15554]
- BBS798_4774: ABC transporter permease [K15554]
- BBS798_0993: ATP-binding ABC transporter protein [K15555; EC 7.6.2.14]
- BBS798_1040: sulfate ABC transporter ATP-binding protein [K15555; EC 7.6.2.14]
- BBS798_1405: ABC transporter ATP-binding protein [K15555; EC 7.6.2.14]
- BBS798_2292: taurine ABC transporter ATP-binding protein [K15555; EC 7.6.2.14]
- BBS798_4740: ABC transporter ATP-binding protein [K15555; EC 7.6.2.14]
- BBS798_4775: ABC transporter ATP-binding protein [K15555; EC 7.6.2.14]
- BBS798_4271: ABC transporter ATP-binding protein [K16012]
- BBS798_4272: ABC transporter ATP-binding protein [K16013]
- BBS798_3578: cobalt transport protein [K16783]
- BBS798_3579: ABC transporter ATP-binding protein [K16784; EC 7.6.2.-]
- BBS798_2883: hypothetical protein [K17321]
- BBS798_2886: ABC transporter [K17322]
- BBS798_2885: ABC transporter [K17323]
- BBS798_2888: ABC transporter ATP-binding protein [K17324]
- BBS798_2887: ABC transporter ATP-binding protein [K17325]
- sbp (BBS798_3285): sulfate-binding protein precursor [K23163]
- BBS798_2933: ABC transporter ATP-binding protein [K24821]
